UDP-alpha-D-glucuronate biosynthesis in Sphingomonas panacis

Class: Nucleotide-sugar biosynthesis. Proteins placed by automatic annotation (unreviewed entries).

Sub-pathway: UDP-alpha-D-glucuronate from UDP-alpha-D-glucose
Step 1 of 1: UDP-glucose 6-dehydrogenase (EC 1.1.1.22). Genes: AWL63_09790 (A0A1B3Z9V6), AWL63_10015 (A0A1B3ZA07)
  UDP-alpha-D-glucose + 2 NAD(+) + H2O = UDP-alpha-D-glucuronate + 2 NADH + 3 H(+) [RHEA:23596]
